UDP-N-acetyl-alpha-D-glucosamine biosynthesis in Hoskinsella hominis

Class: Nucleotide-sugar biosynthesis. Proteins placed by automatic annotation (unreviewed entries).

Sub-pathway: UDP-N-acetyl-alpha-D-glucosamine from N-acetyl-alpha-D-glucosamine 1-phosphate
Step 1 of 1: UDP-N-acetylglucosamine diphosphorylase (EC 2.7.7.23); glucosamine-1-phosphate N-acetyltransferase (EC 2.3.1.157). Genes: glmU (H9Q80_07155, A0A7G9GSC9)
  N-acetyl-alpha-D-glucosamine 1-phosphate + UTP + H(+) = UDP-N-acetyl-alpha-D-glucosamine + diphosphate [RHEA:13509]
  alpha-D-glucosamine 1-phosphate + acetyl-CoA = N-acetyl-alpha-D-glucosamine 1-phosphate + CoA + H(+) [RHEA:13725]
